S-adenosyl-L-methionine biosynthesis in Pusillimonas noertemannii

Class: Amino-acid biosynthesis. Proteins placed by automatic annotation (unreviewed entries).

Sub-pathway: S-adenosyl-L-methionine from L-methionine
Step 1 of 1: methionine adenosyltransferase (EC 2.5.1.6). Genes: metK (C7440_0282, A0A2U1CPT4)
  L-methionine + ATP + H2O = S-adenosyl-L-methionine + phosphate + diphosphate [RHEA:21080]
